L-phenylalanine biosynthesis III (cytosolic, plants)

Organism: Ostreococcus lucimarinus
Source: OlucimarinusCyc enzyme list, placed on PMN pathways by enzyme name (computationally predicted pathway/genome database)

Reaction steps:
1. H+ + prephenate => 3-phenyl-2-oxopropanoate + H2O + CO2 (EC 4.2.1.51; PREPHENATEDEHYDRAT-RXN)
   enzyme: prephenate dehydratase, encoded by FGENESH1_PG.C_CHR_1000098
2. L-phenylalanine + 2-oxoglutarate <=> 3-phenyl-2-oxopropanoate + L-glutamate (EC 2.6.1.57; PHEAMINOTRANS-RXN)
   no enzyme is linked to this step in the database
   follows step 3
3. L-tyrosine + 3-phenyl-2-oxopropanoate <=> 3-(4-hydroxyphenyl)pyruvate + L-phenylalanine (EC 2.6.1.57; RXN-15200)
   no enzyme is linked to this step in the database
   follows step 1
4. 3-(4-hydroxyphenyl)pyruvate + dioxygen => CO2 + homogentisate (EC 1.13.11.27; 4-HYDROXYPHENYLPYRUVATE-DIOXYGENASE-RXN)
   enzyme: 4-hydroxyphenylpyruvate dioxygenase, encoded by GWEUK.3.773.1, C_CHR_30268

Genes (3): FGENESH1_PG.C_CHR_1000098, GWEUK.3.773.1, C_CHR_30268

Identifier: PWY-7432
Pathway class: L-phenylalanine Biosynthesis
Evidence in the reference record: computational

Summary (from the reference record of this pathway):
Phenylalanine is one of the three proteinogenic aromatic amino acids produced only in plants and microorganisms which represents a central metabolite to which a major portion (~30%) of the carbon flux from photosynthesis is being directed [PMID 22554242]. Moreover, L-phenylalanine is precursor for a plethora of compounds which have been shown to be involved in plant defense (flavonoids - [PMID 11743081, 22404468]), signaling and protection (isoflavonoids - [PMID 12644640, 20921162]), reproduction (phenylpropanoids and volatiles - [PMID 20035037]) and general plant fitness (e.g. vitamin E - vitamin E biosynthesis (tocopherols); plastoquinone - plastoquinol-9 biosynthesis I; suberin - suberin monomers biosynthesis). The biosynthesis of L-phenylalanine has been known to comprise two major pathways, the pathway in plants via L-arogenate [PMID 20215586, 17726025] and the pathway via 2-oxo-3-phenylpropanoate utilized in microbes [PMID 15753077]. The plant pathway has been claimed to occur exclusively in plastids (reviewed in [PMID 22554242]). However, this all-plastidal paradigm was challenged when a cytosolic aromatic amino acid transaminase (PPY-AT) was detected in Petunia x hybrida which significantly contributed to the cellular L-phenylalanine biosynthesis. The PPY-AT was shown to exhibit an unusual substrate preference for L-tyrosine as amino donor and 2-oxo-3-phenylpropanoate as substrate forming L-phenylalanine and 4-hydroxyphenylpyruvate. Although PPY-AT also could utilize L-glutamate for L-phenylalanine formation the catalytic efficiency was clearly lower. The tyrosine:phenylpyruvate aminotransferase also catalyzed the corresponding reverse reactions with both co-substrates, i.e. 4-hydroxyphenylpyruvate and 2-oxoglutarate, respectively but with considerably less activity. The new cytosolic aromatic amino acid transaminase step was discussed as mediator for the interconnection of L-tyrosine catabolismus and L-phenylalanine anabolismus which will add another level of complexity to L-phenylalanine metabolism in plants [PMID 24270997]. The exactly same forward and reverse reactions were also carried out by a Cucumis melo aromatic amino acid transaminase [PMID 24270997] which had been previously reported to be involved in the formation of L-phenylalanine-derived volatiles in melon [PMID 20065117]. The generated 4-hydroxyphenylpyruvate produced in the forward reaction with 2-oxo-3-phenylpropanoate and L-tyrosine has been proposed to be involved in the formation of homogentisate which in turn for example feeds into vitamin E (tocopherols and tocotrienols) biosynthesis (e.g. vitamin E biosynthesis (tocotrienols)) [PMID 24270997]. The preceding enzymatic step in the pathway converting prephenate to 2-oxo-3-phenylpropanoate catalyzed by prephenyl dehydratase (PDT) remains to be elucidated although the catalytic activity was observed in extracts from Petunia petals [PMID 24270997].
